A KEGG organism pathway
Organism: Pseudomonas viciae (Prokaryotes > Bacteria > other Gammaproteobacteria > Pseudomonas)
Genes are placed on KEGG's reference pathway by orthology. The organism may not use every step.

Reaction sequence 1 (genes listed for only part of it):
1) D-Glucose 1-phosphate => ADP-glucose. Reaction R00948. No gene is listed for this step.
2) ADP-glucose => Amylose. ADP-glucose + Amylose <=> ADP + Amylose (R02421, EC 2.4.1.21). Catalysed by starch synthase: glgA (EPZ47_13345).
3) Amylose <=> Starch (R02110, EC 2.4.1.18). Catalysed by 1,4-alpha-glucan branching enzyme: glgB (EPZ47_10325).
4) Starch => Maltodextrin. Starch + n H2O <=> (n+1) Maltodextrin (R11261, EC 3.2.1.68). Catalysed by isoamylase: glgX (EPZ47_13320).
5) Maltodextrin <=> 1-alpha-D-[(1->4)-alpha-D-Glucosyl](n-1)-alpha-D-glucopyranoside (R01824, EC 5.4.99.15). Catalysed by (1->4)-alpha-D-glucan 1-alpha-D-glucosylmutase: EPZ47_13330.
6) 1-alpha-D-[(1->4)-alpha-D-Glucosyl](n-1)-alpha-D-glucopyranoside => alpha,alpha-Trehalose. 1-alpha-D-[(1->4)-alpha-D-Glucosyl](n-1)-alpha-D-glucopyranoside + H2O <=> alpha,alpha-Trehalose + Maltodextrin (R11256, EC 3.2.1.141). Catalysed by maltooligosyltrehalose trehalohydrolase: treZ (EPZ47_13340).

Reaction sequence 2:
1) Starch => D-Glucose 1-phosphate. Starch + Orthophosphate <=> Amylose + D-Glucose 1-phosphate (R02111, EC 2.4.1.1). Catalysed by glycogen phosphorylase: EPZ47_01710; 4-alpha-glucanotransferase: malQ (EPZ47_13335).
2) D-Glucose 1-phosphate <=> D-Glucose 6-phosphate (R08639, EC 5.4.2.2). Catalysed by phosphoglucomutase: EPZ47_15220; phosphomannomutase / phosphoglucomutase: EPZ47_28980.

Further reactions:
D-Glucose 1-phosphate => UDP-glucose. UTP + D-Glucose 1-phosphate <=> Diphosphate + UDP-glucose (R00289, EC 2.7.7.9). Catalysed by UTP--glucose-1-phosphate uridylyltransferase: galU (EPZ47_11795).
D-Glucose => D-Glucose 6-phosphate. ATP + D-Glucose <=> ADP + D-Glucose 6-phosphate (R00299, EC 2.7.1.2). Catalysed by glucokinase: EPZ47_06605.
alpha,alpha-Trehalose => D-Glucose. alpha,alpha-Trehalose + H2O <=> 2 D-Glucose (R00010, EC 3.2.1.28). Catalysed by alpha,alpha-trehalase: treA (EPZ47_17195).
D-Glucose 6-phosphate <=> D-Fructose 6-phosphate (R00771, EC 5.3.1.9). Catalysed by glucose-6-phosphate isomerase: EPZ47_25255.
alpha-Maltose 1-phosphate => Amylose. alpha-Maltose 1-phosphate + Amylose(n) <=> Orthophosphate + Amylose(n+2) (R09994, EC 2.4.99.16). Catalysed by starch synthase (maltosyl-transferring): EPZ47_10315.
Cellobiose => D-Glucose. Cellobiose + H2O <=> 2 D-Glucose (R00306, EC 3.2.1.21). Catalysed by beta-glucosidase: bglX (EPZ47_07040).
Cellodextrin => Cellobiose + D-Glucose. Cellodextrin + (n-2) H2O <=> (n-2) D-Glucose + Cellobiose (R02887, EC 3.2.1.21). Catalysed by beta-glucosidase: bglX.
Starch <=> Dextrin + Maltose (R02112, EC 3.2.1.1). Catalysed by maltose alpha-D-glucosyltransferase / alpha-amylase: treS (EPZ47_10320).
Maltose => D-Glucose. Maltose + H2O <=> 2 D-Glucose (R00028, EC 3.2.1.20). Catalysed by alpha-glucosidase: EPZ47_26605.
Maltose <=> alpha,alpha-Trehalose (R01557, EC 5.4.99.16). Catalysed by maltose alpha-D-glucosyltransferase / alpha-amylase: treS.
Maltose => D-Glucose + Amylose. Amylose + n D-Glucose <=> n Maltose (R05196, EC 2.4.1.25). Catalysed by 4-alpha-glucanotransferase: malQ.
Maltodextrin => Maltose. Maltodextrin + H2O <=> Maltose (R11262, EC 3.2.1.1). Catalysed by maltose alpha-D-glucosyltransferase / alpha-amylase: treS.
Sucrose => D-Glucose + D-Fructose. Sucrose + H2O <=> D-Fructose + D-Glucose (R00801, EC 3.2.1.20, 3.2.1.26). Catalysed by alpha-glucosidase: EPZ47_26605; beta-fructofuranosidase: EPZ47_15575.
D-Fructose => D-Fructose 6-phosphate. ATP + D-Fructose <=> ADP + D-Fructose 6-phosphate (R00760, EC 2.7.1.4). Catalysed by fructokinase: EPZ47_13605.
Sucrose 6-phosphate => D-Fructose + D-Glucose 6-phosphate. Sucrose 6-phosphate + H2O <=> D-Fructose + D-Glucose 6-phosphate (R03921, EC 3.2.1.26). Catalysed by beta-fructofuranosidase: EPZ47_15575.
Sucrose => Levan + D-Glucose. D-Glucose + Levan <=> Sucrose + Levan (R05140, EC 2.4.1.10). Catalysed by levansucrase: EPZ47_15010, EPZ47_26275.
beta-D-Glucoside => D-Glucose. beta-D-Glucoside + H2O <=> D-Glucose + ROH (R03527, EC 3.2.1.21). Catalysed by beta-glucosidase: bglX.

Compounds on the reference map, across all species:
UDP-glucose; D-Glucose; D-Fructose 6-phosphate; Sucrose; D-Glucose 6-phosphate; D-Fructose; D-Glucose 1-phosphate; Cellobiose; Maltose; Isomaltose; Starch; Dextran; GDP-glucose; ADP-glucose; CDP-glucose; beta-D-Glucose 1-phosphate; alpha,alpha'-Trehalose 6-phosphate; Amylose; Dextrin; Cellulose; beta-D-Glucoside; 1,3-beta-D-Glucan; Cyclomaltodextrin; alpha,alpha-Trehalose; alpha-D-Glucose 1,6-bisphosphate; Levanbiose; Cellodextrin; Maltodextrin; Sucrose 6'-phosphate; Maltose 6'-phosphate; (2,1-beta-D-Fructosyl)n; 6-Phospho-beta-D-glucosyl-(1,4)-D-glucose; 3-Ketosucrose; Levan; 1-alpha-D-[(1->4)-alpha-D-Glucosyl](n-1)-alpha-D-glucopyranoside; Sucrose 6-phosphate; alpha-Maltose 1-phosphate

The pathway described above: Starch and sucrose metabolism - Pseudomonas viciae
KEGG pathway pvk00500
Class: Metabolism > Carbohydrate metabolism

Related pathways:
Glycolysis / Gluconeogenesis; Amino sugar and nucleotide sugar metabolism
